1-deoxy-D-xylulose 5-phosphate biosynthesis in Salegentibacter holothuriorum

Class: Metabolic intermediate biosynthesis. Proteins placed by automatic annotation (unreviewed entries).

Sub-pathway: 1-deoxy-D-xylulose 5-phosphate from D-glyceraldehyde 3-phosphate and pyruvate
Step 1 of 1: 1-deoxy-D-xylulose-5-phosphate synthase (EC 2.2.1.7). Genes: dxs (SAMN05660776_1388, A0A1T5BQ39)
  D-glyceraldehyde 3-phosphate + pyruvate + H(+) = 1-deoxy-D-xylulose 5-phosphate + CO2 [RHEA:12605]
